Regulon: Do016252.1 targets
Species: Dichanthelium oligosanthes
Database: PlantRegMap
Method: promoter scan with the factor's binding motif, no further support

Genes with the motif in their promoter (138):
Do015869.1, Do023216.1, Do005554.1, Do027938.1, Do024514.1, Do021627.1, Do021628.1, Do001648.1, Do018998.1, Do016611.1, Do022440.1, Do010515.1, Do015197.1, Do024563.1, Do011282.1, Do010018.1, Do011804.1, Do006389.1, Do016329.1, Do020411.1, Do022914.1, Do017001.1, Do008711.1, Do006570.1, Do026010.1,
Do004961.1, Do006172.1, Do015113.1, Do008361.1, Do025032.1, Do011022.1, Do011283.1, Do009730.1, Do029178.1, Do020835.1, Do002508.1, Do008097.1, Do019215.1, Do019044.1, Do017538.1, Do005286.1, Do000216.1, Do005239.1, Do021912.1, Do017106.1, Do015157.1, Do003581.1, Do014383.1, Do011607.1, Do020781.1,
Do021726.1, Do012913.1, Do006289.1, Do012054.1, Do029004.1, Do008392.1, Do008867.1, Do022432.1, Do019553.1, Do025165.1, Do014071.1, Do005922.1, Do002375.1, Do009648.1, Do016419.1, Do028172.1, Do027806.1, Do011477.1, Do028067.1, Do014200.1, Do005317.1, Do013990.1, Do002075.1, Do018737.1, Do028072.1,
Do000682.1, Do029444.1, Do007395.1, Do008465.1, Do016205.1, Do016557.1, Do008642.1, Do026856.1, Do022912.1, Do006966.1, Do013411.1, Do008437.1, Do023673.1, Do018175.1, Do006027.1, Do024481.1, Do000347.1, Do011932.1, Do015974.1, Do029005.1, Do006996.1, Do029894.1, Do024259.1, Do002204.1, Do002644.1,
Do008285.1, Do011172.1, Do015116.1, Do013608.1, Do027552.1, Do006008.1, Do005806.1, Do022121.1, Do027817.1, Do020353.1, Do010479.1, Do021804.1, Do006854.1, Do000908.1, Do013145.1, Do013853.1, Do020267.1, Do003210.1, Do023372.1, Do027227.1, Do024247.1, Do005428.1, Do020025.1, Do000462.1, Do018027.1,
Do017709.1, Do002407.1, Do004271.1, Do018881.1, Do016327.1, Do029527.1, Do023446.1, Do009751.1, Do019625.1, Do001119.1, Do027116.1, Do016965.1, Do021230.1
